# Chromatin organisation > DNA methylation > RNA-directed DNA methylation (RdDM) pathway > RDR2-polymerase accessory protein (CLSY1/2)

Organism: Trifolium pratense
Source: MapMan bin assignment (PLAZA 5.0)

Genes assigned to this bin (2):
- TPR.G30921
- TPR.G8343

Identifier: 12.5.1.10
Parent bin: Chromatin organisation > DNA methylation > RNA-directed DNA methylation (RdDM) pathway
